L-tyrosine biosynthesis in Aliidiomarina minuta

Class: Amino-acid biosynthesis. Proteins placed by automatic annotation (unreviewed entries).

Other members. Genes: tyrA (CWE09_05125, A0A432W7P6)
